Nitrogen metabolism - Cytobacillus oceanisediminis
KEGG pathway bon00910
Organism: Cytobacillus oceanisediminis (Prokaryotes > Bacteria > Bacilli > Cytobacillus)
Projected from a reference pathway through KEGG orthologs, so not all of it need apply to this organism.
Class: Metabolism > Energy metabolism

[Reactions]
- Nitrite => Nitric oxide. Nitric oxide + H2O + Ferricytochrome c <=> Nitrite + Ferrocytochrome c + H+ (R00783, EC 1.7.2.1). Catalysed by nitrite reductase (NO-forming): A361_13465.
- Nitrite => Nitric oxide. Nitric oxide + H2O + Oxidized azurin <=> Nitrite + Reduced azurin + H+ (R00785, EC 1.7.2.1). Catalysed by nitrite reductase (NO-forming): A361_13465.
- Nitrate <=> Nitrite. Nitrite + Acceptor + H2O <=> Nitrate + Reduced acceptor (R00798, EC 1.7.99.-). Catalysed by assimilatory nitrate reductase catalytic subunit: A361_18060.
- Ammonia => L-Glutamine. ATP + L-Glutamate + Ammonia <=> ADP + Orthophosphate + L-Glutamine (R00253, EC 6.3.1.2). Catalysed by glutamine synthetase: A361_10320.
- L-Glutamate <=> Ammonia. L-Glutamate + NAD+ + H2O <=> 2-Oxoglutarate + Ammonia + NADH + H+ (R00243, EC 1.4.1.2). Catalysed by glutamate dehydrogenase: A361_19600, A361_23425.
- L-Glutamate <=> Ammonia. L-Glutamate + NADP+ + H2O <=> 2-Oxoglutarate + Ammonia + NADPH + H+ (R00248, EC 1.4.1.13). Catalysed by glutamate synthase (NADPH) large chain: A361_06160.
- L-Glutamine => L-Glutamate. 2 L-Glutamate + NADP+ <=> L-Glutamine + 2-Oxoglutarate + NADPH + H+ (R00114, EC 1.4.1.13). Catalysed by glutamate synthase (NADPH) large chain: A361_06160.
- CO2 => HCO3-. HCO3- + H+ <=> CO2 + H2O (R10092, EC 4.2.1.1). Catalysed by carbonic anhydrase: A361_22840; carbonic anhydrase: A361_22740.
- 2-Nitropropane => Nitrite. Ethylnitronate + Oxygen + Reduced FMN <=> Acetaldehyde + Nitrite + FMN + H2O (R00025, EC 1.13.12.16). Catalysed by nitronate monooxygenase: A361_02015, A361_03495.

[Other genes on the map]
- A361_18030: nitrate/nitrite transporter [K02575]
